IFT81: predicted functional interactions
Reactome functional interaction network. Organism: Homo sapiens.

- IFT81 has a predicted functional interaction (classifier score) with IFT70A (0.97), LCA5 (0.91), ODAD3 (0.89), TULP3 (0.89).